Spinocerebellar ataxia - Puma concolor (puma)
KEGG pathway pcoo05017
Organism: Puma concolor (puma) (Eukaryotes > Animals > Mammals > Carnivora)
Projected from a reference pathway through KEGG orthologs, so not all of it need apply to this organism.
Class: Human Diseases > Neurodegenerative disease

[Interactions and regulation (reference wiring, genes placed by orthology)]
* L-Glutamate activates GRM1 and GRIA1/GRIA2/GRIA3.
* GRM1 activates 112868673 [GNAQ].
* 112868673 [GNAQ] activates PLCB3 group (PLCB3, PLCB2, PLCB4, PLCB1).
* PLCB3 group activates Diacylglycerol and D-myo-Inositol 1,4,5-trisphosphate.
* D-myo-Inositol 1,4,5-trisphosphate activates ITPR1/ITPR2/ITPR3.
* Diacylglycerol activates PRKCA/PRKCB/PRKCG.
* PRKCA/PRKCB/PRKCG has lost its interaction with TRPC3.
* Calcium cation activates RYR1.
* ATXN2L/ATXN2/ATXN3 activates ITPR1/ITPR2/ITPR3.
* PDYN activates GRIN2A/GRIN2B/GRIN3A.
* OMA1 activates OPA1.
* PRKCA/PRKCB/PRKCG inhibits TRPC3.
* SPTBN2 inhibits GRM1.
* ATXN3 indirectly inhibits the complex of PSMA6 group (PSMA6, PSMA2, PSMA4, PSMA8, PSMA5, PSMA3, PSMB6, PSMB7, PSMB3, PSMB2, PSMB5, PSMB1, PSMB4) + PSMC2 group (PSMC2, PSMC1, PSMC4, PSMC6, PSMC3, PSMC5, PSMD2, PSMD1, PSMD3, PSMD9, PSMD12, PSMD11, PSMD6, PSMD7, PSMD13, PSMD4, PSMD14, PSMD8, SEM1).
* The complex of ERN1 + TRAF2 activates MAP3K5.
* MAP3K5 activates MAPK8/MAPK10/MAPK9.
* ATXN1/ATXN1L inhibits KAT5.
* The complex of KAT5 + RORA has lost its interaction with ITPR1, ATP2A3/ATP2A1/ATP2A2, TRPC3, SLC1A6 and GRM1.
* AMBRA1 activates BECN1/BECN2 by phosphorylation.
* ATXN3 has lost its interaction with BECN1/BECN2.
* PUM1/PUM2 has lost its interaction with ATXN1/ATXN1L.
* MTOR inhibits ULK2 by phosphorylation.
* PIK3C3 activates 1-Phosphatidyl-1D-myo-inositol 3-phosphate.
* 1-Phosphatidyl-1D-myo-inositol 3-phosphate activates WIPI2/WIPI1.
* ATG2A/ATG2B binds WIPI2/WIPI1.
* TBP/TBPL2/TBPL1 has lost its interaction with XBP1 and MYOD1.
* TBP/TBPL2/TBPL1 inhibits RBPJ/RBPJL, SP1, GTF2B and NFYA.
* RELN activates VLDLR.
* VLDLR binds DAB1.
* DAB1 activates PIK3CD group (PIK3CD, PIK3CB, PIK3CA, PIK3R1, PIK3R3).
* PIK3CD group activates AKT2/AKT3.

[Genes]
* PIK3C3 (112868128): phosphatidylinositol 3-kinase catalytic subunit type 3 [K00914; EC 2.7.1.137]
* PIK3CD (112848856): phosphatidylinositol 4,5-bisphosphate 3-kinase catalytic subunit delta isoform [K00922; EC 2.7.1.153]
* PIK3CB (112849397): phosphatidylinositol 4,5-bisphosphate 3-kinase catalytic subunit beta isoform [K00922; EC 2.7.1.153]
* PIK3CA (112849524): phosphatidylinositol 4,5-bisphosphate 3-kinase catalytic subunit alpha isoform [K00922; EC 2.7.1.153]
* PIK3R1 (112861619): phosphatidylinositol 3-kinase regulatory subunit alpha isoform X1 [K02649]
* PIK3R3 (112868847): phosphoinositide-3-kinase regulatory subunit alpha/beta/delta [K02649]
* PRKCA (112864470): LOW QUALITY PROTEIN: protein kinase C alpha type [K02677; EC 2.7.11.13]
* PSMA2 (112866596): proteasome subunit alpha type-2 [K02726; EC 3.4.25.1]
* PSMA3 (112855103): proteasome subunit alpha type-3 [K02727; EC 3.4.25.1]
* PSMA4 (112854962): proteasome subunit alpha type-4 [K02728; EC 3.4.25.1]
* PSMA5 (112871938): proteasome subunit alpha type-5 [K02729; EC 3.4.25.1]
* PSMA6 (112856001): proteasome subunit alpha type-6 isoform X1 [K02730; EC 3.4.25.1]
* PSMA8 (112868273): proteasome subunit alpha-type 8 isoform X1 [K02731; EC 3.4.25.1]
* PSMB1 (112849269): proteasome subunit beta type-1 [K02732; EC 3.4.25.1]
* PSMB2 (112871747): proteasome subunit beta type-2 isoform X1 [K02734; EC 3.4.25.1]
* PSMB3 (112854106): proteasome subunit beta type-3 [K02735; EC 3.4.25.1]
* PSMB4 (112870973): proteasome subunit beta type-4 [K02736; EC 3.4.25.1]
* PSMB5 (112855220): proteasome subunit beta type-5 [K02737; EC 3.4.25.1]
* PSMB6 (112857090): proteasome subunit beta type-6 isoform X1 [K02738; EC 3.4.25.1]
* PSMB7 (112858694): proteasome subunit beta type-7 [K02739; EC 3.4.25.1]
* PSMD2 (112850215): 26S proteasome non-ATPase regulatory subunit 2 isoform X1 [K03028]
* PSMD4 (112871860): 26S proteasome non-ATPase regulatory subunit 4 [K03029]
* PSMD14 (112870755): 26S proteasome non-ATPase regulatory subunit 14 [K03030]
* PSMD8 (112851286): 26S proteasome non-ATPase regulatory subunit 8 [K03031]
* PSMD1 (112872149): 26S proteasome non-ATPase regulatory subunit 1 [K03032]
* PSMD3 (112854113): 26S proteasome non-ATPase regulatory subunit 3 [K03033]
* PSMD12 (112864467): 26S proteasome non-ATPase regulatory subunit 12 [K03035]
* PSMD11 (112852693): 26S proteasome non-ATPase regulatory subunit 11 [K03036]
* PSMD6 (112852521): 26S proteasome non-ATPase regulatory subunit 6 isoform X1 [K03037]
* PSMD7 (112857328): 26S proteasome non-ATPase regulatory subunit 7 [K03038]
* PSMD13 (112851991): 26S proteasome non-ATPase regulatory subunit 13 [K03039]
* PSMC2 (112866304): 26S proteasome regulatory subunit 7 [K03061]
* PSMC1 (112856402): 26S proteasome regulatory subunit 4 [K03062]
* PSMC4 (112850709): 26S proteasome regulatory subunit 6B isoform X1 [K03063]
* PSMC6 (112856484): 26S proteasome regulatory subunit 10B isoform X1 [K03064]
* PSMC3 (112865190): 26S proteasome regulatory subunit 6A [K03065]
* PSMC5 (112864552): 26S proteasome regulatory subunit 8 isoform X1 [K03066]
* TBP (112849273): TATA-box-binding protein [K03120]
* TBPL2 (112855776): TATA box-binding protein-like protein 2 [K03120]
* TBPL1 (112862900): TATA box-binding protein-like protein 1 [K03120]
* GTF2B (112869503): transcription initiation factor TFIIB [K03124]
* TRAF2 (112860577): TNF receptor-associated factor 2 [K03173; EC 2.3.2.27]
* CACNA1A (112852304): LOW QUALITY PROTEIN: voltage-dependent P/Q-type calcium channel subunit alpha-1A [K04344]
* MAP3K5 (112862885): mitogen-activated protein kinase kinase kinase 5 [K04426; EC 2.7.11.25]
* MAPK8 (112854846): mitogen-activated protein kinase 8 isoform X1 [K04440; EC 2.7.11.24]
* MAPK10 (112859092): mitogen-activated protein kinase 10 isoform X1 [K04440; EC 2.7.11.24]
* MAPK9 (112861322): mitogen-activated protein kinase 9 isoform X1 [K04440; EC 2.7.11.24]
* AKT2 (112851313): RAC-beta serine/threonine-protein kinase [K04456; EC 2.7.11.1]
* AKT3 (112863208): RAC-gamma serine/threonine-protein kinase [K04456; EC 2.7.11.1]
* GRM1 (112862043): metabotropic glutamate receptor 1 isoform X1 [K04603]
* 112868673: guanine nucleotide-binding protein G(q) subunit alpha isoform X1 [K04634]
* SP1 (112867279): transcription factor Sp1 isoform X1 [K04684]
* KCNC3 (112850823): potassium voltage-gated channel Shaw-related subfamily C member 3 [K04889]
* KCND3 (112864910): potassium voltage-gated channel Shal-related subfamily D member 3 [K04893]
* ITPR1 (112858201): inositol 1,4,5-trisphosphate receptor type 1 isoform X1 [K04958]
* ITPR2 (112867360): inositol 1,4,5-trisphosphate receptor type 2 [K04959]
* ITPR3 (112862849): inositol 1,4,5-trisphosphate receptor type 3 [K04960]
* RYR1 (112851287): ryanodine receptor 1 [K04961]
* TRPC3 (112858482): transient receptor potential cation channel subfamily C member 3 [K04966]
* GRIA1 (112861192): glutamate receptor 1 isoform X1 [K05197]
* GRIA2 (112858348): glutamate receptor 2 isoform X1 [K05198]
* GRIA3 (112871052): glutamate receptor 3 isoform X1 [K05199]
* GRIN2A (112853155): glutamate receptor ionotropic, NMDA 2A [K05209]
* GRIN2B (112867262): glutamate receptor ionotropic, NMDA 2B [K05210]
* GRIN3A (112861457): glutamate receptor ionotropic, NMDA 3A [K05213]
* SLC1A6 (112852535): excitatory amino acid transporter 4 [K05617]
* ATP2A3 (112852269): sarcoplasmic/endoplasmic reticulum calcium ATPase 3 isoform X1 [K05853; EC 7.2.2.10]
* ATP2A1 (112856468): sarcoplasmic/endoplasmic reticulum calcium ATPase 1 [K05853; EC 7.2.2.10]
* ATP2A2 (112870208): sarcoplasmic/endoplasmic reticulum calcium ATPase 2 isoform X1 [K05853; EC 7.2.2.10]
* PLCB3 (112851908): LOW QUALITY PROTEIN: 1-phosphatidylinositol 4,5-bisphosphate phosphodiesterase beta-3 [K05858; EC 3.1.4.11]
* PLCB2 (112855622): 1-phosphatidylinositol 4,5-bisphosphate phosphodiesterase beta-2 [K05858; EC 3.1.4.11]
* PLCB4 (112869362): 1-phosphatidylinositol 4,5-bisphosphate phosphodiesterase beta-4 [K05858; EC 3.1.4.11]
* PLCB1 (112869587): 1-phosphatidylinositol 4,5-bisphosphate phosphodiesterase beta-1 [K05858; EC 3.1.4.11]
* VDAC1 (112861387): LOW QUALITY PROTEIN: voltage-dependent anion-selective channel protein 1 [K05862]
* SLC25A31 (112858372): ADP/ATP translocase 4 [K05863]
* SLC25A4 (112869897): ADP/ATP translocase 1 [K05863]
* SLC25A5 (112870821): ADP/ATP translocase 2 [K05863]
* SLC25A6 (112871659): ADP/ATP translocase 3 isoform X1 [K05863]
* RBPJ (112858599): recombining binding protein suppressor of hairless [K06053]
* RBPJL (112869488): LOW QUALITY PROTEIN: recombining binding protein suppressor of hairless-like protein [K06053]
* RELN (112866676): reelin [K06249; EC 3.4.21.-]
* PSMD9 (112870279): 26S proteasome non-ATPase regulatory subunit 9 isoform X1 [K06693]
* MTOR (112848905): serine/threonine-protein kinase mTOR [K07203; EC 2.7.11.1]
* NFYA (112862103): nuclear transcription factor Y subunit alpha isoform X1 [K08064]
* ULK2 (112857056): serine/threonine-protein kinase ULK2 [K08269; EC 2.7.11.1]
* ATG13 (112864915): autophagy-related protein 13 [K08331]
* PIK3R4 (112849662): phosphoinositide 3-kinase regulatory subunit 4 [K08333; EC 2.7.11.1]
* BECN1 (112853991): beclin-1 [K08334]
* BECN2 (112863210): beclin-2 [K08334]
* RORA (112855559): nuclear receptor ROR-alpha [K08532]
* 112866368: cytochrome c [K08738]
* CYCS (112866541): cytochrome c [K08738]
* 112870556: cytochrome c [K08738]
* ERN1 (112864460): serine/threonine-protein kinase/endoribonuclease IRE1 [K08852; EC 2.7.11.1, 3.1.26.-]
* 112852235: uncharacterized protein LOC112852235 [K08956; EC 3.4.24.-]
* AFG3L2 (112868298): AFG3-like protein 2 [K08956; EC 3.4.24.-]
* XBP1 (112870154): LOW QUALITY PROTEIN: X-box-binding protein 1 [K09027]
* MYOD1 (112865969): myoblast determination protein 1 [K09064]
* PPIF (112854251): peptidyl-prolyl cis-trans isomerase F, mitochondrial [K09565; EC 5.2.1.8]
* SEM1 (112862736): 26S proteasome complex subunit SEM1 [K10881]
* KAT5 (112852004): histone acetyltransferase KAT5 isoform X1 [K11304; EC 2.3.1.48]
* ATXN3 (112855861): ataxin-3 [K11863; EC 3.4.22.-]
* NOP56 (112869138): nucleolar protein 56 [K14564]
* VDAC2 (112854800): voltage-dependent anion-selective channel protein 2 [K15040]
* VDAC3 (112858617): voltage-dependent anion-selective channel protein 3 isoform X1 [K15041]
* PDYN (112869379): proenkephalin-B [K15840]
* OPA1 (112850170): optic atrophy protein 1 [K17079; EC 3.6.5.5]
* RB1CC1 (112859628): RB1-inducible coiled-coil protein 1 [K17589]
* TWNK (112854790): twinkle mtDNA helicase [K17680; EC 5.6.2.3]
* ATG14 (112856175): beclin 1-associated autophagy-related key regulator [K17889]
* ATG2A (112851920): autophagy-related protein 2 homolog A [K17906]
* ATG2B (112855877): autophagy-related protein 2 homolog B [K17906]
* WIPI2 (112859970): WD repeat domain phosphoinositide-interacting protein 2 [K17908]
* WIPI1 (112864581): WD repeat domain phosphoinositide-interacting protein 1 [K17908]
* PUM1 (112848847): pumilio RNA-binding family [K17943]
* PUM2 (112864373): pumilio RNA-binding family [K17943]
* AMBRA1 (112865154): activating molecule in BECN1-regulated autophagy protein 1 isoform X1 [K17985]
* ATXN10 (112863404): ataxin-10 [K19323]
* PRKCB (112853117): protein kinase C beta type [K19662; EC 2.7.11.13]
* PRKCG (112850908): protein kinase C gamma type [K19663; EC 2.7.11.13]
* ATG101 (112867375): autophagy-related protein 101 [K19730]
* VLDLR (112868553): very low-density lipoprotein receptor [K20053]
* DAB1 (112871970): disabled homolog 1 [K20054]
* CIC (112851177): LOW QUALITY PROTEIN: protein capicua homolog [K20225]
* MCU (112854508): calcium uniporter protein, mitochondrial [K20858]
* NRBF2 (112854526): nuclear receptor-binding factor 2 isoform X1 [K21246]
* OMA1 (112848699): metalloendopeptidase OMA1, mitochondrial [K23010; EC 3.4.24.-]
* ATXN1 (112853560): ataxin-1 [K23616]
* ATXN1L (112857366): ataxin-1 [K23616]
* ATXN2L (112856450): ataxin-2-like protein [K23625]
* ATXN2 (112870122): ataxin-2 [K23625]
* FGF14 (112861011): fibroblast growth factor 14 isoform X1 [K23920]
* SPTBN2 (112851955): spectrin beta, non-erythrocytic 2 [K23932]
